# O-Antigen repeat unit biosynthesis - Vibrio parahaemolyticus UCM-V493
KEGG pathway vph00542
Organism: Vibrio parahaemolyticus UCM-V493 (Prokaryotes > Bacteria > other Gammaproteobacteria > Vibrio)
Derived from the reference map by orthology, which does not show that the pathway is active here.
Class: Metabolism > Glycan biosynthesis and metabolism

Genes:
VPUCM_0216: Undecaprenyl-phosphate N-acetylglucosaminyl 1-phosphate transferase [K02851; EC 2.7.8.33, 2.7.8.35]
VPUCM_0234: Undecaprenyl-phosphate N-acetylglucosaminyl 1-phosphate transferase [K02851; EC 2.7.8.33, 2.7.8.35]
